Molybdopterin biosynthesis in Slackia isoflavoniconvertens

Class: Cofactor biosynthesis. Proteins placed by automatic annotation (unreviewed entries).

Member: molybdopterin molybdotransferase (EC 2.10.1.1). Genes: DMP05_07540 (A0A3N0IAL0), DMP05_02070 (A0A3N0IHY6)
  adenylyl-molybdopterin + molybdate = Mo-molybdopterin + AMP + H(+) [RHEA:35047]
Member: GTP 3',8-cyclase (EC 4.1.99.22). Genes: moaA (DMP05_07555, A0A3N0IBK9)
  GTP + AH2 + S-adenosyl-L-methionine = (8S)-3',8-cyclo-7,8-dihydroguanosine 5'-triphosphate + 5'-deoxyadenosine + L-methionine + A + H(+) [RHEA:49576]
Member: cyclic pyranopterin monophosphate synthase (EC 4.6.1.17). Genes: moaC (DMP05_07550, A0A369LNN2)
  (8S)-3',8-cyclo-7,8-dihydroguanosine 5'-triphosphate = cyclic pyranopterin phosphate + diphosphate [RHEA:49580]
